1544413.3 (emmamglass/ProbioticsAndWomensHealth): Fatty acid elongation
Organism: Corynebacterium lowii
14 reactions and 7 genes.
The model file names no subsystems; reactions are grouped by the subsystem or pathway that their identifiers have in BiGG, VMH, KEGG or MetaCyc, so a group may be only a fragment of its pathway.
The model names genes by KEGG entries, such as csan:E3227_06535. These are probably homologs, not this organism's own genes.

1. Acetyl-Coa C-Acyltransferase, Putative / 3-Ketoacyl-Coa Thiolase, Putative (rxn19980_c), EC 2.3.1.16, 2.3.1.9
   Acetyl-CoA + Butyryl-CoA <-> 3-Oxohexanoyl-CoA + CoA  (cytosol)
   Genes: csan:E3227_06535 or cfk:CFRA_00740

2. 3-Hydroxyacyl-Coa Dehydrogenase (C6:0) (rxn34734_c), EC 1.1.1.211, 1.1.1.35
   NADH + H+ + 3-Oxohexanoyl-CoA <-> (S)-Hydroxyhexanoyl-CoA + NAD  (cytosol)
   Genes: cbw:RR42_s3042 or csan:E3227_06540

3. Enoyl-Coa Hydratase (C6:0) (rxn34728_c), EC 4.2.1.-, 4.2.1.17, 4.2.1.74
   (S)-Hydroxyhexanoyl-CoA <-> H2O + (2E)-Hexenoyl-CoA  (cytosol)
   Genes: chn:A605_04550 or chm:B842_02530 or dex:HWD60_13890

4. 3-Hydroxyacyl-Coa Dehydrogenase (C16:0) (rxn34739_c), EC 1.1.1.211, 1.1.1.35
   3-Oxopalmitoyl-CoA + NADH + H+ <-> (S)-3-Hydroxyhexadecanoyl-CoA + NAD  (cytosol)
   Genes: cbw:RR42_s3042 or csan:E3227_06540

5. Enoyl-Coa Hydratase (C16:0) (rxn34733_c), EC 4.2.1.17, 4.2.1.74
   (S)-3-Hydroxyhexadecanoyl-CoA <-> H2O + (2E)-Hexadecenoyl-CoA  (cytosol)
   Genes: chn:A605_04550 or chm:B842_02530 or dex:HWD60_13890

6. 3-Hydroxyacyl-Coa Dehydrogenase (C8:0) (rxn34735_c), EC 1.1.1.211, 1.1.1.35
   3-Oxooctanoyl-CoA + NADH + H+ <-> (S)-Hydroxyoctanoyl-CoA + NAD  (cytosol)
   Genes: cbw:RR42_s3042 or csan:E3227_06540

7. Enoyl-Coa Hydratase (C8:0) (rxn34729_c), EC 4.2.1.17, 4.2.1.74
   (S)-Hydroxyoctanoyl-CoA <-> H2O + (2E)-Octenoyl-CoA  (cytosol)
   Genes: chn:A605_04550 or chm:B842_02530 or dex:HWD60_13890

8. 3-Hydroxyacyl-Coa Dehydrogenase (C10:0) (rxn34736_c), EC 1.1.1.211, 1.1.1.35
   3-Oxodecanoyl-CoA + NADH + H+ <-> (S)-Hydroxydecanoyl-CoA + NAD  (cytosol)
   Genes: cbw:RR42_s3042 or csan:E3227_06540

9. Enoyl-Coa Hydratase (C10:0) (rxn34730_c), EC 4.2.1.17, 4.2.1.74
   (S)-Hydroxydecanoyl-CoA <-> H2O + (2E)-Decenoyl-CoA  (cytosol)
   Genes: chn:A605_04550 or chm:B842_02530 or dex:HWD60_13890

10. 3-Hydroxyacyl-Coa Dehydrogenase (C12:0) (rxn34737_c), EC 1.1.1.211, 1.1.1.35
   3-Oxododecanoyl-CoA + NADH + H+ <-> (S)-3-Hydroxydodecanoyl-CoA + NAD  (cytosol)
   Genes: cbw:RR42_s3042 or csan:E3227_06540

11. Enoyl-Coa Hydratase (C12:0) (rxn34731_c), EC 4.2.1.17, 4.2.1.74
   (S)-3-Hydroxydodecanoyl-CoA <-> H2O + (2E)-Dodecenoyl-CoA  (cytosol)
   Genes: chn:A605_04550 or chm:B842_02530 or dex:HWD60_13890

12. 3-Hydroxyacyl-Coa Dehydrogenase (C14:0) (rxn34738_c), EC 1.1.1.211, 1.1.1.35
   3-Oxotetradecanoyl-CoA + NADH + H+ <-> (S)-3-Hydroxytetradecanoyl-CoA + NAD  (cytosol)
   Genes: cbw:RR42_s3042 or csan:E3227_06540

13. Enoyl-Coa Hydratase (C14:0) (rxn34732_c), EC 4.2.1.17, 4.2.1.74
   (S)-3-Hydroxytetradecanoyl-CoA <-> H2O + (2E)-Tetradecenoyl-CoA  (cytosol)
   Genes: chn:A605_04550 or chm:B842_02530 or dex:HWD60_13890

14. (3S)-3-Hydroxyacyl-CoA hydro-lyase (rxn06216_c), EC 4.2.1.-, 4.2.1.134, 4.2.1.17
   (S)-3-Hydroxyacyl-CoA <-> trans-2-Enoyl-CoA + H2O  (cytosol)
   Genes: dex:HWD60_13890